Organism: Theobroma cacao
Source: PlantRegMap
Method: promoter scan with the factor's binding motif, no further support

Genes with the motif in their promoter (817):
Thecc1EG026181, Thecc1EG034512, Thecc1EG044450, Thecc1EG032364, Thecc1EG039118, Thecc1EG041411, Thecc1EG018324, Thecc1EG007616, Thecc1EG016464, Thecc1EG001253, Thecc1EG034694, Thecc1EG025677, Thecc1EG007790, Thecc1EG010745, Thecc1EG011912, Thecc1EG021246, Thecc1EG016748, Thecc1EG029961, Thecc1EG021387, Thecc1EG034762, Thecc1EG019729, Thecc1EG001911, Thecc1EG011387, Thecc1EG036749, Thecc1EG014797,
Thecc1EG014381, Thecc1EG011242, Thecc1EG046148, Thecc1EG034896, Thecc1EG029319, Thecc1EG007000, Thecc1EG020999, Thecc1EG044249, Thecc1EG027983, Thecc1EG034830, Thecc1EG014357, Thecc1EG028816, Thecc1EG013070, Thecc1EG044057, Thecc1EG031467, Thecc1EG004788, Thecc1EG026715, Thecc1EG046120, Thecc1EG036370, Thecc1EG003333, Thecc1EG018951, Thecc1EG022556, Thecc1EG038597, Thecc1EG025995, Thecc1EG007980,
Thecc1EG001452, Thecc1EG029437, Thecc1EG001406, Thecc1EG038889, Thecc1EG013309, Thecc1EG027657, Thecc1EG021319, Thecc1EG001284, Thecc1EG015119, Thecc1EG037728, Thecc1EG017063, Thecc1EG026010, Thecc1EG008353, Thecc1EG019926, Thecc1EG031295, Thecc1EG023814, Thecc1EG001250, Thecc1EG037229, Thecc1EG027189, Thecc1EG045050, Thecc1EG020250, Thecc1EG026351, Thecc1EG009367, Thecc1EG016798, Thecc1EG005815,
Thecc1EG001795, Thecc1EG014662, Thecc1EG014480, Thecc1EG033914, Thecc1EG024457, Thecc1EG029406, Thecc1EG025440, Thecc1EG006134, Thecc1EG041935, Thecc1EG025645, Thecc1EG014497, Thecc1EG017234, Thecc1EG018471, Thecc1EG037102, Thecc1EG011640, Thecc1EG015810, Thecc1EG015424, Thecc1EG032103, Thecc1EG006020, Thecc1EG035794, Thecc1EG007173, Thecc1EG025987, Thecc1EG015671, Thecc1EG001402, Thecc1EG026198,
Thecc1EG005839, Thecc1EG033091, Thecc1EG027203, Thecc1EG012360, Thecc1EG008264, Thecc1EG042536, Thecc1EG023143, Thecc1EG030261, Thecc1EG045840, Thecc1EG002422, Thecc1EG032417, Thecc1EG016821, Thecc1EG039133, Thecc1EG011591, Thecc1EG046722, Thecc1EG047049, Thecc1EG044513, Thecc1EG020606, Thecc1EG030172, Thecc1EG006612, Thecc1EG039766, Thecc1EG036388, Thecc1EG016295, Thecc1EG042722, Thecc1EG005269,
Thecc1EG002944, Thecc1EG019314, Thecc1EG029788, Thecc1EG006310, Thecc1EG016675, Thecc1EG034060, Thecc1EG006433, Thecc1EG027097, Thecc1EG038068, Thecc1EG010141, Thecc1EG040839, Thecc1EG020827, Thecc1EG021730, Thecc1EG016520, Thecc1EG005471, Thecc1EG029357, Thecc1EG027964, Thecc1EG038454, Thecc1EG033332, Thecc1EG003188, Thecc1EG024940, Thecc1EG029042, Thecc1EG038845, Thecc1EG030453, Thecc1EG030952,
Thecc1EG028909, Thecc1EG000899, Thecc1EG006069, Thecc1EG005336, Thecc1EG000797, Thecc1EG034019, Thecc1EG021472, Thecc1EG030613, Thecc1EG001568, Thecc1EG011900, Thecc1EG002140, Thecc1EG026625, Thecc1EG008331, Thecc1EG014204, Thecc1EG039645, Thecc1EG002711, Thecc1EG004869, Thecc1EG000443, Thecc1EG022798, Thecc1EG032282, Thecc1EG024912, Thecc1EG011520, Thecc1EG016171, Thecc1EG026163, Thecc1EG002134,
Thecc1EG037494, Thecc1EG001961, Thecc1EG004834, Thecc1EG037413, Thecc1EG027307, Thecc1EG031124, Thecc1EG014733, Thecc1EG041942, Thecc1EG032032, Thecc1EG036904, Thecc1EG008216, Thecc1EG006431, Thecc1EG013899, Thecc1EG044582, Thecc1EG014989, Thecc1EG015625, Thecc1EG036912, Thecc1EG024366, Thecc1EG032298, Thecc1EG007500, Thecc1EG023756, Thecc1EG032265, Thecc1EG041958, Thecc1EG032248, Thecc1EG039383,
Thecc1EG034337, Thecc1EG045060, Thecc1EG032482, Thecc1EG016862, Thecc1EG027345, Thecc1EG020091, Thecc1EG004547, Thecc1EG040792, Thecc1EG025777, Thecc1EG001031, Thecc1EG012055, Thecc1EG009514, Thecc1EG033974, Thecc1EG036639, Thecc1EG035632, Thecc1EG022285, Thecc1EG040285, Thecc1EG011357, Thecc1EG023447, Thecc1EG023529, Thecc1EG010628, Thecc1EG026293, Thecc1EG028881, Thecc1EG037707, Thecc1EG014158,
Thecc1EG037389, Thecc1EG007664, Thecc1EG030104, Thecc1EG005300, Thecc1EG029800, Thecc1EG011511, Thecc1EG026802, Thecc1EG017142, Thecc1EG022307, Thecc1EG040795, Thecc1EG026911, Thecc1EG045650, Thecc1EG042814, Thecc1EG011867, Thecc1EG017064, Thecc1EG000068, Thecc1EG027633, Thecc1EG016522, Thecc1EG033950, Thecc1EG035422, Thecc1EG035108, Thecc1EG025087, Thecc1EG029909, Thecc1EG046112, Thecc1EG024034,
Thecc1EG007513, Thecc1EG028130, Thecc1EG019154, Thecc1EG042800, Thecc1EG042525, Thecc1EG000278, Thecc1EG035135, Thecc1EG002007, Thecc1EG039980, Thecc1EG022431, Thecc1EG005162, Thecc1EG046729, Thecc1EG021909, Thecc1EG002918, Thecc1EG039709, Thecc1EG035385, Thecc1EG042558, Thecc1EG000384, Thecc1EG041926, Thecc1EG032561, Thecc1EG003975, Thecc1EG025965, Thecc1EG036848, Thecc1EG037307, Thecc1EG036743,
Thecc1EG012030, Thecc1EG046391, Thecc1EG006340, Thecc1EG033298, Thecc1EG018897, Thecc1EG021706, Thecc1EG025986, Thecc1EG016866, Thecc1EG008761, Thecc1EG001638, Thecc1EG005614, Thecc1EG035982, Thecc1EG023805, Thecc1EG016863, Thecc1EG005640, Thecc1EG016805, Thecc1EG004101, Thecc1EG045890, Thecc1EG003153, Thecc1EG005635, Thecc1EG045609, Thecc1EG033802, Thecc1EG010347, Thecc1EG014672, Thecc1EG032737,
Thecc1EG030366, Thecc1EG037180, Thecc1EG026216, Thecc1EG014897, Thecc1EG002055, Thecc1EG041093, Thecc1EG013936, Thecc1EG012158, Thecc1EG002054, Thecc1EG026538, Thecc1EG034309, Thecc1EG033251, Thecc1EG017652, Thecc1EG039791, Thecc1EG046830, Thecc1EG035112, Thecc1EG002848, Thecc1EG040934, Thecc1EG019464, Thecc1EG010807, Thecc1EG040803, Thecc1EG026756, Thecc1EG029581, Thecc1EG017705, Thecc1EG041145,
Thecc1EG045593, Thecc1EG002146, Thecc1EG042987, Thecc1EG004103, Thecc1EG008065, Thecc1EG038248, Thecc1EG010860, Thecc1EG001564, Thecc1EG008646, Thecc1EG020592, Thecc1EG020270, Thecc1EG024831, Thecc1EG011957, Thecc1EG021433, Thecc1EG030813, Thecc1EG000810, Thecc1EG040640, Thecc1EG006925, Thecc1EG039287, Thecc1EG020500, Thecc1EG025028, Thecc1EG032532, Thecc1EG007404, Thecc1EG002173, Thecc1EG027607,
Thecc1EG017486, Thecc1EG006792, Thecc1EG040834, Thecc1EG037062, Thecc1EG004441, Thecc1EG021543, Thecc1EG011639, Thecc1EG014176, Thecc1EG007648, Thecc1EG042703, Thecc1EG043714, Thecc1EG002602, Thecc1EG014713, Thecc1EG015080, Thecc1EG002179, Thecc1EG016802, Thecc1EG012026, Thecc1EG042092, Thecc1EG003863, Thecc1EG025755, Thecc1EG016446, Thecc1EG024930, Thecc1EG019225, Thecc1EG009879, Thecc1EG017838,
Thecc1EG037245, Thecc1EG007846, Thecc1EG014784, Thecc1EG017356, Thecc1EG001480, Thecc1EG021595, Thecc1EG041514, Thecc1EG010757, Thecc1EG024066, Thecc1EG046311, Thecc1EG014880, Thecc1EG046676, Thecc1EG005288, Thecc1EG000470, Thecc1EG001887, Thecc1EG007146, Thecc1EG028693, Thecc1EG033979, Thecc1EG039207, Thecc1EG007724, Thecc1EG000237, Thecc1EG010637, Thecc1EG020012, Thecc1EG021500, Thecc1EG033971,
Thecc1EG009799, Thecc1EG021597, Thecc1EG001535, Thecc1EG027069, Thecc1EG018937, Thecc1EG028623, Thecc1EG031350, Thecc1EG026232, Thecc1EG040202, Thecc1EG005991, Thecc1EG010928, Thecc1EG022000, Thecc1EG010744, Thecc1EG005725, Thecc1EG042968, Thecc1EG037473, Thecc1EG041539, Thecc1EG036418, Thecc1EG037220, Thecc1EG017065, Thecc1EG000588, Thecc1EG017687, Thecc1EG038078, Thecc1EG033446, Thecc1EG011532,
Thecc1EG000557, Thecc1EG034552, Thecc1EG007597, Thecc1EG004163, Thecc1EG014942, Thecc1EG021671, Thecc1EG016101, Thecc1EG034002, Thecc1EG024464, Thecc1EG012054, Thecc1EG012053, Thecc1EG033221, Thecc1EG037540, Thecc1EG005261, Thecc1EG000877, Thecc1EG044274, Thecc1EG037862, Thecc1EG004312, Thecc1EG045203, Thecc1EG039662, Thecc1EG015146, Thecc1EG020346, Thecc1EG022016, Thecc1EG029742, Thecc1EG001255,
Thecc1EG014411, Thecc1EG037493, Thecc1EG017161, Thecc1EG017664, Thecc1EG022983, Thecc1EG012726, Thecc1EG022161, Thecc1EG046392, Thecc1EG027060, Thecc1EG045263, Thecc1EG037464, Thecc1EG034097, Thecc1EG034118, Thecc1EG011538, Thecc1EG014909, Thecc1EG004410, Thecc1EG031361, Thecc1EG025475, Thecc1EG017480, Thecc1EG006417, Thecc1EG015934, Thecc1EG005786, Thecc1EG029091, Thecc1EG021158, Thecc1EG026917,
Thecc1EG029039, Thecc1EG025583, Thecc1EG008181, Thecc1EG033565, Thecc1EG029320, Thecc1EG031657, Thecc1EG035481, Thecc1EG032121, Thecc1EG020866, Thecc1EG037100, Thecc1EG012725, Thecc1EG014980, Thecc1EG027422, Thecc1EG044254, Thecc1EG041690, Thecc1EG045342, Thecc1EG043384, Thecc1EG019414, Thecc1EG033529, Thecc1EG041677, Thecc1EG020721, Thecc1EG019311, Thecc1EG035633, Thecc1EG016702, Thecc1EG038352,
Thecc1EG042020, Thecc1EG005461, Thecc1EG035118, Thecc1EG029004, Thecc1EG043497, Thecc1EG019216, Thecc1EG015596, Thecc1EG034805, Thecc1EG033526, Thecc1EG018518, Thecc1EG026495, Thecc1EG024828, Thecc1EG024589, Thecc1EG040701, Thecc1EG031608, Thecc1EG005292, Thecc1EG025958, Thecc1EG041274, Thecc1EG036799, Thecc1EG006920, Thecc1EG043879, Thecc1EG029936, Thecc1EG009649, Thecc1EG002509, Thecc1EG011851,
Thecc1EG014768, Thecc1EG024801, Thecc1EG021941, Thecc1EG030378, Thecc1EG040248, Thecc1EG024404, Thecc1EG014842, Thecc1EG044265, Thecc1EG018772, Thecc1EG003011, Thecc1EG039467, Thecc1EG036494, Thecc1EG021670, Thecc1EG025750, Thecc1EG045202, Thecc1EG038072, Thecc1EG042839, Thecc1EG030508, Thecc1EG005058, Thecc1EG030406, Thecc1EG017880, Thecc1EG031127, Thecc1EG027485, Thecc1EG004363, Thecc1EG031735,
Thecc1EG016995, Thecc1EG032894, Thecc1EG004585, Thecc1EG017542, Thecc1EG001463, Thecc1EG012791, Thecc1EG001308, Thecc1EG027457, Thecc1EG014726, Thecc1EG041631, Thecc1EG045453, Thecc1EG037587, Thecc1EG025817, Thecc1EG036498, Thecc1EG040835, Thecc1EG011521, Thecc1EG037345, Thecc1EG002257, Thecc1EG029779, Thecc1EG032006, Thecc1EG015971, Thecc1EG040638, Thecc1EG032089, Thecc1EG041727, Thecc1EG031385,
Thecc1EG016552, Thecc1EG022043, Thecc1EG038587, Thecc1EG003070, Thecc1EG026658, Thecc1EG041714, Thecc1EG020450, Thecc1EG010971, Thecc1EG003521, Thecc1EG042653, Thecc1EG001836, Thecc1EG000381, Thecc1EG029846, Thecc1EG026725, Thecc1EG008720, Thecc1EG004890, Thecc1EG017435, Thecc1EG041494, Thecc1EG039935, Thecc1EG040408, Thecc1EG008856, Thecc1EG038048, Thecc1EG036723, Thecc1EG005934, Thecc1EG046845,
Thecc1EG000484, Thecc1EG043375, Thecc1EG037314, Thecc1EG033804, Thecc1EG015295, Thecc1EG041709, Thecc1EG011388, Thecc1EG040035, Thecc1EG020537, Thecc1EG025878, Thecc1EG017335, Thecc1EG024552, Thecc1EG020457, Thecc1EG019380, Thecc1EG006124, Thecc1EG001899, Thecc1EG011775, Thecc1EG002352, Thecc1EG029815, Thecc1EG021559, Thecc1EG011679, Thecc1EG006678, Thecc1EG045218, Thecc1EG004431, Thecc1EG011935,
Thecc1EG009987, Thecc1EG021206, Thecc1EG032120, Thecc1EG044758, Thecc1EG013434, Thecc1EG014488, Thecc1EG030403, Thecc1EG015990, Thecc1EG004456, Thecc1EG005520, Thecc1EG000343, Thecc1EG014515, Thecc1EG028681, Thecc1EG015144, Thecc1EG042047, Thecc1EG030157, Thecc1EG040841, Thecc1EG035403, Thecc1EG033769, Thecc1EG014225, Thecc1EG044434, Thecc1EG034001, Thecc1EG030454, Thecc1EG010723, Thecc1EG040090,
Thecc1EG033493, Thecc1EG020831, Thecc1EG026436, Thecc1EG000382, Thecc1EG046047, Thecc1EG024514, Thecc1EG016367, Thecc1EG008088, Thecc1EG026229, Thecc1EG035282, Thecc1EG018912, Thecc1EG010352, Thecc1EG015603, Thecc1EG041855, Thecc1EG020188, Thecc1EG003365, Thecc1EG017901, Thecc1EG016177, Thecc1EG027399, Thecc1EG033736, Thecc1EG035219, Thecc1EG038275, Thecc1EG004314, Thecc1EG010267, Thecc1EG042277,
Thecc1EG007723, Thecc1EG041118, Thecc1EG042843, Thecc1EG013948, Thecc1EG003968, Thecc1EG010361, Thecc1EG013996, Thecc1EG009695, Thecc1EG047083, Thecc1EG012503, Thecc1EG029456, Thecc1EG011849, Thecc1EG022966, Thecc1EG031141, Thecc1EG024142, Thecc1EG007958, Thecc1EG023746, Thecc1EG046811, Thecc1EG007776, Thecc1EG031801, Thecc1EG016652, Thecc1EG034625, Thecc1EG001614, Thecc1EG018936, Thecc1EG014368,
Thecc1EG001212, Thecc1EG017113, Thecc1EG021207, Thecc1EG019383, Thecc1EG040624, Thecc1EG005651, Thecc1EG016174, Thecc1EG042125, Thecc1EG002403, Thecc1EG010176, Thecc1EG031258, Thecc1EG004627, Thecc1EG004305, Thecc1EG006331, Thecc1EG029787, Thecc1EG044247, Thecc1EG032610, Thecc1EG014731, Thecc1EG034000, Thecc1EG000523, Thecc1EG032091, Thecc1EG015548, Thecc1EG045347, Thecc1EG006195, Thecc1EG029181,
Thecc1EG013584, Thecc1EG045420, Thecc1EG036954, Thecc1EG004781, Thecc1EG016509, Thecc1EG037138, Thecc1EG031176, Thecc1EG001812, Thecc1EG019611, Thecc1EG028622, Thecc1EG036779, Thecc1EG021265, Thecc1EG001302, Thecc1EG005867, Thecc1EG027848, Thecc1EG018760, Thecc1EG030113, Thecc1EG010779, Thecc1EG042728, Thecc1EG015719, Thecc1EG023033, Thecc1EG025809, Thecc1EG036577, Thecc1EG014330, Thecc1EG041451,
Thecc1EG031876, Thecc1EG029187, Thecc1EG042309, Thecc1EG007186, Thecc1EG046036, Thecc1EG034667, Thecc1EG006824, Thecc1EG003025, Thecc1EG020189, Thecc1EG042869, Thecc1EG016843, Thecc1EG025348, Thecc1EG044844, Thecc1EG003148, Thecc1EG004748, Thecc1EG029358, Thecc1EG010082, Thecc1EG034523, Thecc1EG020969, Thecc1EG005973, Thecc1EG014867, Thecc1EG015180, Thecc1EG007560, Thecc1EG006311, Thecc1EG016629,
Thecc1EG037853, Thecc1EG046884, Thecc1EG018684, Thecc1EG037205, Thecc1EG037272, Thecc1EG017355, Thecc1EG029441, Thecc1EG028426, Thecc1EG016985, Thecc1EG001161, Thecc1EG000080, Thecc1EG000144, Thecc1EG006054, Thecc1EG031987, Thecc1EG036311, Thecc1EG044693, Thecc1EG029953, Thecc1EG043472, Thecc1EG023471, Thecc1EG009471, Thecc1EG012700, Thecc1EG000514, Thecc1EG030041, Thecc1EG033770, Thecc1EG044148,
Thecc1EG042116, Thecc1EG017091, Thecc1EG006391, Thecc1EG016825, Thecc1EG006228, Thecc1EG029171, Thecc1EG035293, Thecc1EG030351, Thecc1EG030723, Thecc1EG030565, Thecc1EG034011, Thecc1EG004804, Thecc1EG016064, Thecc1EG034161, Thecc1EG020345, Thecc1EG017405, Thecc1EG035391

Regulon: Thecc1EG037343 targets
